Methionine biosynthesis II

Organism: Nicotiana attenuata
Source: Plant Reactome R-NAT-1119400; GO: L-methionine biosynthetic process (GO:0071265)

Inferred computationally, by protein orthology, from the curated rice pathway; names of forms and residue numbers follow that pathway's proteins.

Part of: Amino acid biosynthesis

Steps, following the curated links (steps without a link are placed after those that make their inputs):

Step 1. cystathionine beta-lyase
Reaction: H2O + CYSTA -> L-homocysteine + NH3 + PYR
Compartment: plastid stroma
Enzyme or catalyst: aminotransferase (LOC_OS11G35040.1) [cytosol]
Where:
  CYSTA = cystathionine
  PYR = pyruvate
  aminotransferase (LOC_OS11G35040.1) = any of Homologues of aminotransferase / tyrosine transaminase, Homologues of cystathionine gamma-synthase (LOC_OS06G07860.1)
  Homologues of aminotransferase / tyrosine transaminase = any of LOC109223541, LOC109221888, LOC109230869, TAT_1, LOC109240631, TAT_3, TAT_0
  Homologues of cystathionine gamma-synthase (LOC_OS06G07860.1) = any of LOC109218926, LOC109239251
Leads to: step 2, step 3

Step 2. 5-methyltetrahydropteroyltriglutamate--homocysteine S-methyltransferase
Reaction: LHCYS + 5-methyltetrahydropteroyltri-L-glutamate -> L-Met + tetrahydropteroyltri-L-glutamate
Compartment: cytosol
Enzyme or catalyst: Homologues of 5-methyltetrahydropteroyltriglutamate--homocysteine methyltransferase (LOC_OS12G42876.1), 5-methyltetrahydropteroyltriglutamate-homocysteine S-methyltransferase activity (EC 2.1.1.14)
Where:
  LHCYS = L-homocysteine
  5-methyltetrahydropteroyltri-L-glutamate = 5-methyltetrahydropteroyltri-L-glutamic acid
  L-Met = L-methionine zwitterion
  tetrahydropteroyltri-L-glutamate = tetrahydropteroyltri-L-glutamic acid
  Homologues of 5-methyltetrahydropteroyltriglutamate--homocysteine methyltransferase (LOC_OS12G42876.1) = any of LOC109213532, LOC109238602, MS1_1, LOC109220679
Follows, from another pathway: Adenosylhomocysteinase (in S-adenosyl-L-methionine cycle)
Leads on, in another pathway, to: Methionine adenosyltransferase (in Methionine salvage pathway)

Step 3. S-methyl-L-methionine+L-homocysteine->L-methionine
Reaction: LHCYS + SMM -> L-Met
Compartment: cytosol
Enzyme or catalyst: homocysteine S-methyltransferase, S-adenosylmethionine-homocysteine S-methyltransferase activity (EC 2.1.1.10)
Where:
  SMM = S-methyl-L-methionine zwitterion
  homocysteine S-methyltransferase = any of HMT1, Homologues of homocysteine S-methyltransferase protein (LOC_OS12G41390.1)
  Homologues of homocysteine S-methyltransferase protein (LOC_OS12G41390.1) = any of LOC109218873, HMT-2_1
Follows, from another pathway: Methionine S-methyltransferase (in S-methylmethionine cycle)
Leads on, in another pathway, to: Methionine S-methyltransferase (in S-methylmethionine cycle)

Step 4. homoserine kinase
Reaction: homoserine + ATP -> O-phospho-L-homoserine + ADP
Compartment: plastid stroma
Enzyme or catalyst: Homologues of GHMP kinases ATP-binding protein (LOC_OS02G58510.1) [cytosol], homoserine kinase activity (EC 2.7.1.39)
Where:
  homoserine = L-homoserine
  Homologues of GHMP kinases ATP-binding protein (LOC_OS02G58510.1) = any of HSK_0, HSK_2
Follows, from another pathway: homoserine dehydrogenase (in Homoserine biosynthesis)
Leads on, in another pathway, to: threonine synthase (in Threonine biosynthesis from homoserine)

Step 5. homocysteine S-methyltransferase
Reaction: LHCYS + AdoMet -> AdoHcy + L-Met
Compartment: cytosol
Enzyme or catalyst: homocysteine S-methyltransferase
Where:
  AdoMet = S-adenosyl-L-methionine zwitterion
  AdoHcy = S-adenosyl-L-homocysteine zwitterion

Participating genes (18): HMT-2_1, HMT1, HSK_0, HSK_2, LOC109213532, LOC109218873, LOC109218926, LOC109220679, LOC109221888, LOC109223541, LOC109230869, LOC109238602, LOC109239251, LOC109240631, MS1_1, TAT_0, TAT_1, TAT_3